# F511_26423 targets

Organism: Dorcoceras hygrometricum
Source: PlantRegMap
Method: promoter scan with the factor's binding motif, no further support

Genes with the motif in their promoter (1199):
F511_43905 F511_21024 F511_22631 F511_43927 F511_25091 F511_07844 F511_20700 F511_24638 F511_34689 F511_27757 F511_30080 F511_14322 F511_44517 F511_40847 F511_41407 F511_08095 F511_22571 F511_41387 F511_43694 F511_24266 F511_24053 F511_07902 F511_36513 F511_03163 F511_35962
F511_17030 F511_00303 F511_04345 F511_30796 F511_42405 F511_17142 F511_40531 F511_21361 F511_27324 F511_41321 F511_45020 F511_02135 F511_00323 F511_34988 F511_08788 F511_15911 F511_15226 F511_21937 F511_46900 F511_02511 F511_35429 F511_27652 F511_33774 F511_34505 F511_09226
F511_35290 F511_24222 F511_28909 F511_28445 F511_08367 F511_36592 F511_45617 F511_43835 F511_28511 F511_38244 F511_26106 F511_37538 F511_30098 F511_32705 F511_04161 F511_02281 F511_21969 F511_11206 F511_10739 F511_23123 F511_44197 F511_36192 F511_43995 F511_18854 F511_25223
F511_26050 F511_05296 F511_23387 F511_05172 F511_33721 F511_32187 F511_08387 F511_30182 F511_33680 F511_01742 F511_29361 F511_40945 F511_43881 F511_35307 F511_12062 F511_43836 F511_21519 F511_09662 F511_23712 F511_22949 F511_20999 F511_23638 F511_04992 F511_04405 F511_00010
F511_09570 F511_16184 F511_29528 F511_34779 F511_30559 F511_21177 F511_08796 F511_34299 F511_07310 F511_12274 F511_14813 F511_43689 F511_37810 F511_43733 F511_15224 F511_32422 F511_00909 F511_13032 F511_07171 F511_44980 F511_33960 F511_35318 F511_19141 F511_04035 F511_44363
F511_02294 F511_28222 F511_33311 F511_27058 F511_27834 F511_17993 F511_40084 F511_07649 F511_32460 F511_46090 F511_02308 F511_21636 F511_13874 F511_23992 F511_35559 F511_17877 F511_15287 F511_43538 F511_18049 F511_35297 F511_04513 F511_13877 F511_22195 F511_05258 F511_44712
F511_29078 F511_39995 F511_39975 F511_19866 F511_36543 F511_07602 F511_29697 F511_39611 F511_34637 F511_45842 F511_24337 F511_28715 F511_44293 F511_09568 F511_33696 F511_33819 F511_17187 F511_19148 F511_00280 F511_25865 F511_27896 F511_05558 F511_07489 F511_16394 F511_26259
F511_20831 F511_15350 F511_25604 F511_12158 F511_20940 F511_09006 F511_20032 F511_29831 F511_27244 F511_38963 F511_35985 F511_07487 F511_41204 F511_27075 F511_35450 F511_44918 F511_11750 F511_09460 F511_36287 F511_00733 F511_40751 F511_09513 F511_27182 F511_46235 F511_28887
F511_12549 F511_28910 F511_30575 F511_30708 F511_45602 F511_38621 F511_04649 F511_35163 F511_08802 F511_26036 F511_05707 F511_40221 F511_45300 F511_32957 F511_43382 F511_12265 F511_35739 F511_29902 F511_03803 F511_04306 F511_24537 F511_29707 F511_33903 F511_07700 F511_42985
F511_43648 F511_12527 F511_42183 F511_41403 F511_39351 F511_40450 F511_18223 F511_20631 F511_43826 F511_02304 F511_07519 F511_08578 F511_00847 F511_42217 F511_16136 F511_10286 F511_09949 F511_24127 F511_04564 F511_38533 F511_33349 F511_24483 F511_30189 F511_16378 F511_25643
F511_21733 F511_10547 F511_44132 F511_14677 F511_20665 F511_12315 F511_29005 F511_34541 F511_36368 F511_15508 F511_34047 F511_03991 F511_24205 F511_12053 F511_18880 F511_15490 F511_22886 F511_13748 F511_31045 F511_37397 F511_37517 F511_23116 F511_41896 F511_08456 F511_19245
F511_00340 F511_30712 F511_22340 F511_16887 F511_00266 F511_00111 F511_19994 F511_28906 F511_06345 F511_39317 F511_05852 F511_22054 F511_42146 F511_39404 F511_20997 F511_08390 F511_25181 F511_22365 F511_38719 F511_44917 F511_10102 F511_30878 F511_31518 F511_24421 F511_43564
F511_27151 F511_17688 F511_14155 F511_37330 F511_16442 F511_29617 F511_28477 F511_24332 F511_42638 F511_16547 F511_09967 F511_01740 F511_40963 F511_27203 F511_04780 F511_11709 F511_04792 F511_39222 F511_10327 F511_23278 F511_20375 F511_33091 F511_12306 F511_14801 F511_10911
F511_07051 F511_26782 F511_05548 F511_34017 F511_09896 F511_31987 F511_14254 F511_25382 F511_03385 F511_03451 F511_03373 F511_22971 F511_16027 F511_08139 F511_36350 F511_17443 F511_42662 F511_16942 F511_23597 F511_09463 F511_19765 F511_02336 F511_40214 F511_19171 F511_23993
F511_24774 F511_30599 F511_29155 F511_40392 F511_23408 F511_35192 F511_18722 F511_00943 F511_26555 F511_02460 F511_28943 F511_28988 F511_19300 F511_01713 F511_00035 F511_38313 F511_46181 F511_23171 F511_00136 F511_45615 F511_22258 F511_05845 F511_24050 F511_37714 F511_07564
F511_07174 F511_33783 F511_19253 F511_16428 F511_44667 F511_20861 F511_41680 F511_18536 F511_39016 F511_09375 F511_44983 F511_42580 F511_39478 F511_26952 F511_41428 F511_26650 F511_45350 F511_03233 F511_32594 F511_10548 F511_28913 F511_27310 F511_39305 F511_31528 F511_20345
F511_46264 F511_36140 F511_21967 F511_12960 F511_39771 F511_04259 F511_23100 F511_20608 F511_36356 F511_35454 F511_07258 F511_16909 F511_06572 F511_14045 F511_34107 F511_05549 F511_26766 F511_14013 F511_32801 F511_36046 F511_18113 F511_20741 F511_14320 F511_11159 F511_13144
F511_45258 F511_43980 F511_33109 F511_18925 F511_39060 F511_08821 F511_47496 F511_09264 F511_11380 F511_19228 F511_01513 F511_41805 F511_43197 F511_25740 F511_34425 F511_06023 F511_03838 F511_09580 F511_14118 F511_46127 F511_40802 F511_16482 F511_45518 F511_19880 F511_07698
F511_01551 F511_32157 F511_46981 F511_42959 F511_24661 F511_34898 F511_21466 F511_02081 F511_30429 F511_20199 F511_24103 F511_36921 F511_09701 F511_23215 F511_42525 F511_01221 F511_38255 F511_32365 F511_30670 F511_44495 F511_11736 F511_07679 F511_37038 F511_25659 F511_05203
F511_07901 F511_11730 F511_43292 F511_04232 F511_23601 F511_26418 F511_42423 F511_03095 F511_20679 F511_05223 F511_20435 F511_13180 F511_25978 F511_37152 F511_02732 F511_00038 F511_13125 F511_20080 F511_15151 F511_04094 F511_19549 F511_13312 F511_40755 F511_25532 F511_39125
F511_07146 F511_38811 F511_17695 F511_19788 F511_07753 F511_07233 F511_00523 F511_06162 F511_06383 F511_08740 F511_17208 F511_44226 F511_24249 F511_23551 F511_33111 F511_23238 F511_26172 F511_14681 F511_03400 F511_42273 F511_29798 F511_05081 F511_27287 F511_44421 F511_07965
F511_24306 F511_45200 F511_39652 F511_03140 F511_10766 F511_28964 F511_28356 F511_03653 F511_30385 F511_24241 F511_05166 F511_25726 F511_14937 F511_20043 F511_41705 F511_23349 F511_22278 F511_24453 F511_35045 F511_19178 F511_37126 F511_36219 F511_09710 F511_03026 F511_22263
F511_37603 F511_20174 F511_35354 F511_07585 F511_43244 F511_29655 F511_01767 F511_10963 F511_46963 F511_11305 F511_01365 F511_36412 F511_08088 F511_01148 F511_44001 F511_24291 F511_23562 F511_16196 F511_23970 F511_30500 F511_19318 F511_08086 F511_17291 F511_01306 F511_37014
F511_38212 F511_26379 F511_20626 F511_07532 F511_14644 F511_45471 F511_46873 F511_34788 F511_04258 F511_10574 F511_38223 F511_45791 F511_36175 F511_28567 F511_03324 F511_04810 F511_39855 F511_36480 F511_37729 F511_29019 F511_05002 F511_18656 F511_41704 F511_29344 F511_40557
F511_02310 F511_28423 F511_41480 F511_05308 F511_22080 F511_02766 F511_21053 F511_05280 F511_21531 F511_43601 F511_37812 F511_03084 F511_28527 F511_47502 F511_42267 F511_00860 F511_28113 F511_25425 F511_27651 F511_01439 F511_04622 F511_31153 F511_16049 F511_22930 F511_04686
F511_41060 F511_29116 F511_15273 F511_18155 F511_13249 F511_00085 F511_04932 F511_19955 F511_20572 F511_13378 F511_04552 F511_05528 F511_43371 F511_12245 F511_09915 F511_23159 F511_00522 F511_38804 F511_12207 F511_04293 F511_03415 F511_06979 F511_35150 F511_04808 F511_32182
F511_13837 F511_43861 F511_29140 F511_36769 F511_20189 F511_41757 F511_15250 F511_44691 F511_01252 F511_40021 F511_16145 F511_25987 F511_35135 F511_36293 F511_04426 F511_20764 F511_07701 F511_03006 F511_02383 F511_07242 F511_31848 F511_19152 F511_30242 F511_24663 F511_11543
F511_46551 F511_43546 F511_18451 F511_30771 F511_22394 F511_16028 F511_15938 F511_41469 F511_28130 F511_42107 F511_30141 F511_04697 F511_32768 F511_34892 F511_17874 F511_29233 F511_45208 F511_32778 F511_11659 F511_14104 F511_28201 F511_43295 F511_04397 F511_35327 F511_45315
F511_44819 F511_09462 F511_12587 F511_37411 F511_12740 F511_26884 F511_35257 F511_14882 F511_05068 F511_08391 F511_37230 F511_03877 F511_04575 F511_30839 F511_43126 F511_08864 F511_39124 F511_31967 F511_36063 F511_45336 F511_03683 F511_23207 F511_02143 F511_32465 F511_24840
F511_44876 F511_06702 F511_12758 F511_40671 F511_27083 F511_40660 F511_07576 F511_28258 F511_12703 F511_10964 F511_05587 F511_38537 F511_08269 F511_28959 F511_25869 F511_24395 F511_14636 F511_36248 F511_07609 F511_02798 F511_11887 F511_34229 F511_28977 F511_18161 F511_40699
F511_12585 F511_21779 F511_03254 F511_31736 F511_25669 F511_35641 F511_14312 F511_34504 F511_00983 F511_33741 F511_31673 F511_43235 F511_15054 F511_32278 F511_44175 F511_14129 F511_38002 F511_17924 F511_40598 F511_43040 F511_32809 F511_01814 F511_18404 F511_27102 F511_07687
F511_20714 F511_36437 F511_13881 F511_21496 F511_12980 F511_37296 F511_43227 F511_32110 F511_29263 F511_33506 F511_36959 F511_28032 F511_44267 F511_09527 F511_45194 F511_37569 F511_20599 F511_06087 F511_00869 F511_18419 F511_29759 F511_39353 F511_24394 F511_32640 F511_36018
F511_01789 F511_22417 F511_45046 F511_13054 F511_13419 F511_17516 F511_14295 F511_08430 F511_00760 F511_02446 F511_25441 F511_08833 F511_03379 F511_08109 F511_17059 F511_20265 F511_20142 F511_37646 F511_41925 F511_11741 F511_01785 F511_31984 F511_16356 F511_41270 F511_26647
F511_29058 F511_13811 F511_29181 F511_42172 F511_07860 F511_07893 F511_27665 F511_40034 F511_08076 F511_41782 F511_22505 F511_19217 F511_18837 F511_25587 F511_38127 F511_07761 F511_20503 F511_03785 F511_40457 F511_35188 F511_12052 F511_28397 F511_28745 F511_10160 F511_23604
F511_12622 F511_44541 F511_38124 F511_22894 F511_30204 F511_21804 F511_13358 F511_02635 F511_13274 F511_23228 F511_05473 F511_42213 F511_47777 F511_25038 F511_42885 F511_05848 F511_18778 F511_03073 F511_21906 F511_05997 F511_21614 F511_01978 F511_26363 F511_12358 F511_34903
F511_00362 F511_20516 F511_32980 F511_18761 F511_40528 F511_04661 F511_26032 F511_18966 F511_31006 F511_20806 F511_24013 F511_39239 F511_36007 F511_29200 F511_25338 F511_29957 F511_23473 F511_09195 F511_40303 F511_26362 F511_25195 F511_06316 F511_12877 F511_12425 F511_37408
F511_39737 F511_03442 F511_02475 F511_31656 F511_03554 F511_34738 F511_21026 F511_42035 F511_11155 F511_16636 F511_02198 F511_26953 F511_20789 F511_08586 F511_00165 F511_43872 F511_07811 F511_22141 F511_25372 F511_36224 F511_36998 F511_06560 F511_34595 F511_28577 F511_17957
F511_26583 F511_03844 F511_47511 F511_24583 F511_13406 F511_32385 F511_45612 F511_00041 F511_00689 F511_34693 F511_31976 F511_26945 F511_42128 F511_28822 F511_30330 F511_16286 F511_11438 F511_43551 F511_44105 F511_41703 F511_06118 F511_07358 F511_06509 F511_00358 F511_17587
F511_26801 F511_41453 F511_09028 F511_29103 F511_15013 F511_16479 F511_03800 F511_29340 F511_37770 F511_43931 F511_25829 F511_32343 F511_01746 F511_30805 F511_14692 F511_20450 F511_25946 F511_21599 F511_32528 F511_05849 F511_38330 F511_38204 F511_38189 F511_03293 F511_11862
F511_39230 F511_22875 F511_40055 F511_26285 F511_29048 F511_08337 F511_28743 F511_43183 F511_06225 F511_22791 F511_27217 F511_46849 F511_02556 F511_24611 F511_19760 F511_00747 F511_40841 F511_15815 F511_41768 F511_13955 F511_08679 F511_43996 F511_39300 F511_27082 F511_28865
F511_16623 F511_44242 F511_35050 F511_35248 F511_24598 F511_29693 F511_09725 F511_07783 F511_20917 F511_41452 F511_42119 F511_39155 F511_10856 F511_36005 F511_36379 F511_01469 F511_00037 F511_28646 F511_43390 F511_34813 F511_04370 F511_47351 F511_41503 F511_37402 F511_23117
F511_06205 F511_12959 F511_47507 F511_41404 F511_11267 F511_04815 F511_01720 F511_37309 F511_20916 F511_22275 F511_31686 F511_26170 F511_42439 F511_08800 F511_07859 F511_31129 F511_45251 F511_08468 F511_02114 F511_37108 F511_44145 F511_44956 F511_27556 F511_01588 F511_19415
F511_44513 F511_44615 F511_10452 F511_30352 F511_43852 F511_25196 F511_10365 F511_18692 F511_17827 F511_36132 F511_19569 F511_19858 F511_44950 F511_23995 F511_26916 F511_16546 F511_05909 F511_19361 F511_09629 F511_21995 F511_02422 F511_14485 F511_33780 F511_07426 F511_04429
F511_24899 F511_12495 F511_29479 F511_33352 F511_42479 F511_05139 F511_04193 F511_19379 F511_04465 F511_21209 F511_37257 F511_32810 F511_27174 F511_01040 F511_15260 F511_06963 F511_07083 F511_32448 F511_06619 F511_33648 F511_41054 F511_40735 F511_15740 F511_12069 F511_19839
F511_27604 F511_31998 F511_45653 F511_33206 F511_22511 F511_01631 F511_31163 F511_30167 F511_03791 F511_11070 F511_30745 F511_27649 F511_19133 F511_26937 F511_11240 F511_14153 F511_41448 F511_00474 F511_02356 F511_32106 F511_23115 F511_05770 F511_04220 F511_08407 F511_21750
F511_11863 F511_30387 F511_24462 F511_42728 F511_35145 F511_03177 F511_41740 F511_44330 F511_28644 F511_36577 F511_08089 F511_29958 F511_21524 F511_29597 F511_43353 F511_00628 F511_36637 F511_45096 F511_41300 F511_17948 F511_35687 F511_15247 F511_09163 F511_12324 F511_21523
F511_28907 F511_07947 F511_05424 F511_44916 F511_33290 F511_38923 F511_38492 F511_19748 F511_38058 F511_09342 F511_28155 F511_24184 F511_02508 F511_23128 F511_21208 F511_22877 F511_31763 F511_24123 F511_20108 F511_23900 F511_08980 F511_10472 F511_32882 F511_20308 F511_04054
F511_29073 F511_11399 F511_16692 F511_31986 F511_02357 F511_47434 F511_39986 F511_24392 F511_44273 F511_30456 F511_21324 F511_14149 F511_29357 F511_26721 F511_47318 F511_40723 F511_36003 F511_29578 F511_42788 F511_26678 F511_01675 F511_23706 F511_39775 F511_06430
